EMBL GEMs Desulfurispirillum indicum S5: Transport, extracellular
Organism: Desulfurispirillum indicum S5
20 reactions and 16 genes.
The model file names no subsystems; reactions are grouped by the subsystem or pathway that their identifiers have in BiGG, VMH, KEGG or MetaCyc, so a group may be only a fragment of its pathway.

- Acetaldehyde [extracellular space] <=> Acetaldehyde [cytosol]. Acetaldehyde reversible transport, spontaneous (no gene).
- Benzoate [extracellular space] <=> Benzoate [cytosol]. Benzoate transport (diffusion), spontaneous (no gene).
- Choline [extracellular space] + H+ [extracellular space] <=> Choline [cytosol] + H+ [cytosol]. Choline transport via proton symport, encoded by WP_049871153.1.
- CO2 [extracellular space] <=> CO2 [cytosol]. CO2 transporter via diffusion, spontaneous (no gene).
- H+ [extracellular space] + D-Lactate [extracellular space] <=> H+ [cytosol] + D-Lactate [cytosol]. D lactate transport via proton symport, encoded by WP_013504765.1.
- Guanine [extracellular space] + H+ [extracellular space] => Guanine [cytosol] + H+ [cytosol]. Guanine reversible transport via proton symport, encoded by WP_013505774.1.
- H2O [extracellular space] <=> H2O [cytosol]. H2O transport via diffusion, spontaneous (no gene).
- Hydrogen sulfide [extracellular space] <=> Hydrogen sulfide [cytosol]. H2St, spontaneous (no gene).
- H+ [extracellular space] + Hypoxanthine [extracellular space] => H+ [cytosol] + Hypoxanthine [cytosol]. Hypoxanthine reversible transport via proton symport, encoded by WP_013505774.1.
- H+ [extracellular space] + Potassium [extracellular space] => H+ [cytosol] + Potassium [cytosol]. Potassium reversible transport  via proton symport, encoded by WP_013504963.1 or WP_041725949.1.
- Sodium [cytosol] + H+ [extracellular space] => H+ [cytosol] + Sodium [extracellular space]. Sodium proton antiporter  HNA is 11, encoded by WP_013505430.1 or WP_013505747.1 or WP_013505803.1 or WP_013505804.1 or WP_013505805.1 or WP_013505807.1 or WP_013505808.1.
- Ammonium [extracellular space] <=> Ammonium [cytosol]. Ammonia reversible transport, spontaneous (no gene).
- O2 [extracellular space] <=> O2 [cytosol]. O2 transport  diffusion, spontaneous (no gene).
- H+ [extracellular space] + Phosphate [extracellular space] <=> H+ [cytosol] + Phosphate [cytosol]. Phosphate reversible transport via symport, encoded by WP_041726619.1.
- H+ [extracellular space] + (R)-Pantothenate [extracellular space] <=> H+ [cytosol] + (R)-Pantothenate [cytosol]. Pantothenate reversible transport via proton symport, encoded by WP_013506859.1.
- 2 Sodium [extracellular space] + Sulfate [extracellular space] => 2 Sodium [cytosol] + Sulfate [cytosol]. SO4t4 2, encoded by WP_041725855.1.
- Spermidine [cytosol] + H+ [extracellular space] => H+ [cytosol] + Spermidine [extracellular space]. Spermidine transport out via proton antiport, no gene assigned.
- Uracil [extracellular space] <=> Uracil [cytosol]. Uracil transport via facilated diffusion, encoded by WP_041726510.1.
- Xanthine [extracellular space] <=> Xanthine [cytosol]. Xanthine reversible transport, no gene assigned.
- H+ [extracellular space] + Xanthosine [extracellular space] <=> H+ [cytosol] + Xanthosine [cytosol]. Xanthosine transport in via proton symport, no gene assigned.

Genes: WP_049871153.1, WP_013504765.1, WP_013505774.1, WP_013504963.1, WP_041725949.1, WP_013505430.1, WP_013505747.1, WP_013505803.1, WP_013505804.1, WP_013505805.1, WP_013505807.1, WP_013505808.1, WP_041726619.1, WP_013506859.1, WP_041725855.1, WP_041726510.1